GMP biosynthesis via salvage pathway in Pelagivirga sediminicola

Class: Purine metabolism. Proteins placed by automatic annotation (unreviewed entries).

Sub-pathway: GMP from guanine
Step 1 of 1: hypoxanthine phosphoribosyltransferase (EC 2.4.2.8); xanthine phosphoribosyltransferase (EC 2.4.2.22). Genes: gpt (DC366_02145, A0A2T7GBH4)
  GMP + diphosphate = guanine + 5-phospho-alpha-D-ribose 1-diphosphate [RHEA:25424]
  IMP + diphosphate = hypoxanthine + 5-phospho-alpha-D-ribose 1-diphosphate [RHEA:17973]
  XMP + diphosphate = xanthine + 5-phospho-alpha-D-ribose 1-diphosphate [RHEA:10800]
